Pathway: RNA degradation - Pseudocitrobacter corydidari
KEGG pathway psgc03018
Organism: Pseudocitrobacter corydidari (Prokaryotes > Bacteria > Enterobacteria > Pseudocitrobacter)
Derived from the reference map by orthology, which does not show that the pathway is active here.
Class: Genetic Information Processing > Folding, sorting and degradation

[Genes]
- pfkA (G163CM_36570): ATP-dependent 6-phosphofructokinase isozyme 1 [K00850; EC 2.7.1.11]
- ppk (G163CM_01610): Polyphosphate kinase [K00937; EC 2.7.4.1]
- pnp (G163CM_41500): Polyribonucleotide nucleotidyltransferase [K00962; EC 2.7.7.8]
- pcnB (G163CM_27550): Poly(A) polymerase I [K00970; EC 2.7.7.19]
- eno (G163CM_45610): Enolase [K01689; EC 4.2.1.11]
- rho (G163CM_34280): transcription termination factor Rho [K03628]
- recQ (G163CM_33860): ATP-dependent DNA helicase RecQ [K03654; EC 5.6.2.4]
- hfq (G163CM_31230): host factor-I protein [K03666]
- rhlB (G163CM_34300): ATP-dependent RNA helicase RhlB [K03732; EC 5.6.2.7]
- dnaK_2 (G163CM_28920): molecular chaperone DnaK [K04043]
- groL (G163CM_31520): 60 kDa chaperonin [K04077; EC 5.6.1.7]
- deaD (G163CM_41520): ATP-dependent RNA helicase DeaD [K05592; EC 5.6.2.7]
- rne (G163CM_16360): Ribonuclease E [K08300; EC 3.1.26.12]
- rppH (G163CM_45170): putative (di)nucleoside polyphosphate hydrolase [K08311; EC 3.6.1.-]
- rhlE (G163CM_20410): ATP-dependent RNA helicase RhlE [K11927; EC 5.6.2.7]
- rnr (G163CM_31160): Ribonuclease R [K12573; EC 3.1.13.1]
